Organism: Amycolatopsis acidicola. Proteins placed by automatic annotation (unreviewed entries).

Sub-pathway: isopentenyl diphosphate from 1-deoxy-D-xylulose 5-phosphate
Step 1 of 6: 1-deoxy-D-xylulose-5-phosphate reductoisomerase (EC 1.1.1.267). Genes: dxr (FPZ12_042240, A0A5N0UPB4)
  2-C-methyl-D-erythritol 4-phosphate + NADP(+) = 1-deoxy-D-xylulose 5-phosphate + NADPH + H(+) [RHEA:13717]
Step 3 of 6: 4-(cytidine 5'-diphospho)-2-C-methyl-D-erythritol kinase (EC 2.7.1.148). Genes: ispE (FPZ12_026075, A0A5N0V021)
  4-CDP-2-C-methyl-D-erythritol + ATP = 4-CDP-2-C-methyl-D-erythritol 2-phosphate + ADP + H(+) [RHEA:18437]
Step 4 of 6: 2-C-methyl-D-erythritol 2,4-cyclodiphosphate synthase (EC 4.6.1.12). Genes: ispF (FPZ12_013610, A0A5N0V6A5)
  4-CDP-2-C-methyl-D-erythritol 2-phosphate = 2-C-methyl-D-erythritol 2,4-cyclic diphosphate + CMP [RHEA:23864]
Step 5 of 6: (E)-4-hydroxy-3-methylbut-2-enyl-diphosphate synthase (flavodoxin) (EC 1.17.7.3). Genes: ispG (FPZ12_044015, A0A5N0UL39)
  (2E)-4-hydroxy-3-methylbut-2-enyl diphosphate + oxidized [flavodoxin] + H2O + 2 H(+) = 2-C-methyl-D-erythritol 2,4-cyclic diphosphate + reduced [flavodoxin] [RHEA:43604]
Step 6 of 6: 4-hydroxy-3-methylbut-2-enyl diphosphate reductase (EC 1.17.7.4). Genes: ispH (FPZ12_044020, A0A5N0UJQ5), ispH (FPZ12_017600, A0A5N0V1X7), ispH (FPZ12_011825, A0A5N0VAU6)
  dimethylallyl diphosphate + 2 oxidized [2Fe-2S]-[ferredoxin] + H2O = (2E)-4-hydroxy-3-methylbut-2-enyl diphosphate + 2 reduced [2Fe-2S]-[ferredoxin] + 2 H(+) [RHEA:24825]
  isopentenyl diphosphate + 2 oxidized [2Fe-2S]-[ferredoxin] + H2O = (2E)-4-hydroxy-3-methylbut-2-enyl diphosphate + 2 reduced [2Fe-2S]-[ferredoxin] + 2 H(+) [RHEA:24488]

Pathway: isopentenyl diphosphate biosynthesis via DXP pathway (isoprenoid biosynthesis) in Amycolatopsis acidicola.
